cokagem C.okamuranus carotenoid curated: bisabolene biosynthesis (engineered)
Organism: Cladosiphon okamuranus
3 reactions and 23 genes.

- isopentenyl diphosphate ⇌ dimethylallyl diphosphate in the cytosol. isopentenyl diphosphate isomerase, encoded by (g15492.t1) or (g12669.t1).
- dimethylallyl diphosphate + isopentenyl diphosphate ⇌ geranyl diphosphate + diphosphate in the cytosol. prenyltransferase, encoded by (g3503.t1) or (g13172.t1) or (g7763.t1) or (g3782.t1) or (g8736.t1) or (g14450.t1) or (g7849.t1) or (g8181.t1) or (g11494.t1) or (g6290.t1) or (g11610.t1) or (g9359.t1) or (g10765.t1) or (g12669.t1) or (g4713.t1) or (g8606.t1) or (g8355.t1) or (g16867.t1) or (g9967.t1) or (g18026.t1) or (g13875.t1) or (g13875.t2).
- isopentenyl diphosphate + geranyl diphosphate → diphosphate + (2E,6E)-farnesyl diphosphate in the cytosol. geranyltranstransferase, encoded by (g8181.t1) or (g7763.t1) or (g11610.t1) or (g9359.t1).

Genes: g8181.t1, g7763.t1, g11610.t1, g9359.t1, g3503.t1, g13172.t1, g3782.t1, g8736.t1, g14450.t1, g7849.t1, g11494.t1, g6290.t1, g10765.t1, g12669.t1, g4713.t1, g8606.t1, g8355.t1, g16867.t1, g9967.t1, g18026.t1, g13875.t1, g13875.t2, g15492.t1